Fatty acid synthesis in Collinsella aerofaciens ERR1022416
Subsystem of AGORA2 Collinsella aerofaciens ERR1022416, a genome-scale metabolic model of Collinsella aerofaciens ERR1022416, version 2.01. It holds 92 reactions and 7 genes.

- 10-methyl-undecanoyl-ACP + H+ + Malonyl-[acyl-carrier protein] -> 12-methyl-3-oxo-tridecanoyl-ACP + acyl carrier protein + CO2 in the cytosol. 10-methyl-undecanoyl-ACPmalonyl-[acyl-carrier-protein] C-acyltransferase (decarboxylating) (EC 2.3.1.41), encoded by ERR1022416.contigs.RAST.CDS.1274 and ERR1022416.contigs.RAST.CDS.1279.
- 12-methyl-3-oxo-tridecanoyl-ACP + H+ + NADPH <-> 12-methyl-3-hydroxy-tridecanoyl-ACP + NADP+ in the cytosol. 12-methyl-3-oxo-tridecanoyl-ACPNADP+ oxidoreductase (EC 1.1.1.100), encoded by ERR1022416.contigs.RAST.CDS.165 or ERR1022416.contigs.RAST.CDS.1047 or ERR1022416.contigs.RAST.CDS.1598 or ERR1022416.contigs.RAST.CDS.1278 or ERR1022416.contigs.RAST.CDS.939.
- 12-methyl-tridecanoyl-ACP + H+ + Malonyl-[acyl-carrier protein] -> 14-methyl-3-oxo-pentadecanoyl-ACP + acyl carrier protein + CO2 in the cytosol. 12-methyl-tridecanoyl-ACPmalonyl-[acyl-carrier-protein] C-acyltransferase (decarboxylating) (EC 2.3.1.41), encoded by ERR1022416.contigs.RAST.CDS.1274 and ERR1022416.contigs.RAST.CDS.1279.
- 14-methyl-3-oxo-pentadecanoyl-ACP + H+ + NADPH <-> 14-methyl-3-hydroxy-pentadecanoyl-ACP + NADP+ in the cytosol. 14-methyl-3-oxo-pentadecanoyl-ACPNADP+ oxidoreductase (EC 1.1.1.100), encoded by ERR1022416.contigs.RAST.CDS.165 or ERR1022416.contigs.RAST.CDS.1047 or ERR1022416.contigs.RAST.CDS.1598 or ERR1022416.contigs.RAST.CDS.1278 or ERR1022416.contigs.RAST.CDS.939.
- 2-methylpropionyl-ACP,isobutyryl-ACP + H+ + Malonyl-[acyl-carrier protein] -> 4-methyl-3-oxo-pentanoyl-ACP + acyl carrier protein + CO2 in the cytosol. 2-methylpropionyl-ACPmalonyl-[acyl-carrier-protein] C-acyltransferase (decarboxylating) (EC 2.3.1.41), encoded by ERR1022416.contigs.RAST.CDS.1279 and ERR1022416.contigs.RAST.CDS.1274.
- 4-methyl-3-oxo-pentanoyl-ACP + H+ + NADPH <-> 4-methyl-3-hydroxy-pentanoyl-ACP + NADP+ in the cytosol. 4-methyl-3-oxo-pentanoyl-ACPNADP+ oxidoreductase (EC 1.1.1.100), encoded by ERR1022416.contigs.RAST.CDS.1278 or ERR1022416.contigs.RAST.CDS.939 or ERR1022416.contigs.RAST.CDS.165 or ERR1022416.contigs.RAST.CDS.1598 or ERR1022416.contigs.RAST.CDS.1047.
- 3-methylbutanoyl-ACP,isovaleryl-ACP + H+ + Malonyl-[acyl-carrier protein] -> 5-methyl-3-oxo-hexanoyl-ACP + acyl carrier protein + CO2 in the cytosol. 3-methylbutanoyl-ACPmalonyl-[acyl-carrier-protein] C-acyltransferase (decarboxylating) (EC 2.3.1.41), encoded by ERR1022416.contigs.RAST.CDS.1279 and ERR1022416.contigs.RAST.CDS.1274.
- 5-methyl-3-oxo-hexanoyl-ACP + H+ + NADPH <-> 5-methyl-3-hydroxy-hexanoyl-ACP + NADP+ in the cytosol. 5-methyl-3-oxo-hexanoyl-ACPNADP+ oxidoreductase (EC 1.1.1.100), encoded by ERR1022416.contigs.RAST.CDS.1598 or ERR1022416.contigs.RAST.CDS.1047 or ERR1022416.contigs.RAST.CDS.165 or ERR1022416.contigs.RAST.CDS.939 or ERR1022416.contigs.RAST.CDS.1278.
- 5-methyl-3-hydroxy-hexanoyl-ACP -> 5-methyl-trans-hex-2-enoyl-ACP + H2O in the cytosol. 5-methyl-3-hydroxy-hexanoyl-ACP hydro-lyase (EC 4.2.1.59), no gene assigned.
- 5-methyl-trans-hex-2-enoyl-ACP + H+ + NADH -> 5-methyl-hexanoyl-ACP + NAD+ in the cytosol. 5-methyl-trans-hex-2-enoyl-ACPNAD+ oxidoreductase (A-specific) (EC 1.3.1.9), no gene assigned.
- 5-methyl-hexanoyl-ACP + H+ + Malonyl-[acyl-carrier protein] -> 7-methyl-3-oxo-octanoyl-ACP + acyl carrier protein + CO2 in the cytosol. 5-methyl-hexanoyl-ACPmalonyl-[acyl-carrier-protein] C-acyltransferase (decarboxylating) (EC 2.3.1.41), encoded by ERR1022416.contigs.RAST.CDS.1274 and ERR1022416.contigs.RAST.CDS.1279.
- 7-methyl-3-oxo-octanoyl-ACP + H+ + NADPH <-> 7-methyl-3-hydroxy-octanoyl-ACP + NADP+ in the cytosol. 7-methyl-3-oxo-octanoyl-ACPNADP+ oxidoreductase (EC 1.1.1.100), encoded by ERR1022416.contigs.RAST.CDS.165 or ERR1022416.contigs.RAST.CDS.1047 or ERR1022416.contigs.RAST.CDS.1598 or ERR1022416.contigs.RAST.CDS.1278 or ERR1022416.contigs.RAST.CDS.939.
- 7-methyl-3-hydroxy-octanoyl-ACP -> 7-methyl-trans-oct-2-enoyl-ACP + H2O in the cytosol. 7-methyl-3-hydroxy-octanoyl-ACP hydro-lyase (EC 4.2.1.59), no gene assigned.
- 7-methyl-trans-oct-2-enoyl-ACP + H+ + NADH -> 7-methyl-octanoyl-ACP + NAD+ in the cytosol. 7-methyl-trans-oct-2-enoyl-ACPNAD+ oxidoreductase (A-specific) (EC 1.3.1.9), no gene assigned.
- 7-methyl-octanoyl-ACP + H+ + Malonyl-[acyl-carrier protein] -> 9-methyl-3-oxo-decanoyl-ACP + acyl carrier protein + CO2 in the cytosol. 7-methyl-octanoyl-ACPmalonyl-[acyl-carrier-protein] C-acyltransferase (decarboxylating) (EC 2.3.1.41), encoded by ERR1022416.contigs.RAST.CDS.1274 and ERR1022416.contigs.RAST.CDS.1279.
- 9-methyl-3-oxo-decanoyl-ACP + H+ + NADPH <-> 9-methyl-3-hydroxy-decanoyl-ACP + NADP+ in the cytosol. 9-methyl-3-oxo-decanoyl-ACPNADP+ oxidoreductase (EC 1.1.1.100), encoded by ERR1022416.contigs.RAST.CDS.939 or ERR1022416.contigs.RAST.CDS.1278 or ERR1022416.contigs.RAST.CDS.1598 or ERR1022416.contigs.RAST.CDS.1047 or ERR1022416.contigs.RAST.CDS.165.
- 9-methyl-3-hydroxy-decanoyl-ACP -> 9-methyl-trans-dec-2-enoyl-ACP + H2O in the cytosol. 9-methyl-3-hydroxy-decanoyl-ACP hydro-lyase (EC 4.2.1.59), no gene assigned.
- 9-methyl-trans-dec-2-enoyl-ACP + H+ + NADH -> 9-methyl-decanoyl-ACP + NAD+ in the cytosol. 9-methyl-trans-dec-2-enoyl-ACPNAD+ oxidoreductase (A-specific) (EC 1.3.1.9), no gene assigned.
- 9-methyl-decanoyl-ACP + H+ + Malonyl-[acyl-carrier protein] -> 11-methyl-3-oxo-dodecanoyl-ACP + acyl carrier protein + CO2 in the cytosol. 9-methyl-decanoyl-ACPmalonyl-[acyl-carrier-protein] C-acyltransferase (decarboxylating) (EC 2.3.1.41), encoded by ERR1022416.contigs.RAST.CDS.1274 and ERR1022416.contigs.RAST.CDS.1279.
- 11-methyl-3-oxo-dodecanoyl-ACP + H+ + NADPH <-> 11-methyl-3-hydroxy-dodecanoyl-ACP + NADP+ in the cytosol. 11-methyl-3-oxo-dodecanoyl-ACPNADP+ oxidoreductase (EC 1.1.1.100), encoded by ERR1022416.contigs.RAST.CDS.1598 or ERR1022416.contigs.RAST.CDS.1047 or ERR1022416.contigs.RAST.CDS.165 or ERR1022416.contigs.RAST.CDS.939 or ERR1022416.contigs.RAST.CDS.1278.
- 11-methyl-3-hydroxy-dodecanoyl-ACP -> 11-methyl-trans-dodec-2-enoyl-ACP + H2O in the cytosol. 11-methyl-3-hydroxy-dodecanoyl-ACP hydro-lyase (EC 4.2.1.59), no gene assigned.
- 11-methyl-trans-dodec-2-enoyl-ACP + H+ + NADH -> 11-methyl-dodecanoyl-ACP + NAD+ in the cytosol. 11-methyl-trans-dodec-2-enoyl-ACPNAD+ oxidoreductase (A-specific) (EC 1.3.1.9), no gene assigned.
- 11-methyl-dodecanoyl-ACP + H+ + Malonyl-[acyl-carrier protein] -> 13-methyl-3-oxo-tetra-decanoyl-ACP + acyl carrier protein + CO2 in the cytosol. 11-methyl-dodecanoyl-ACPmalonyl-[acyl-carrier-protein] C-acyltransferase (decarboxylating) (EC 2.3.1.41), encoded by ERR1022416.contigs.RAST.CDS.1279 and ERR1022416.contigs.RAST.CDS.1274.
- 13-methyl-3-oxo-tetra-decanoyl-ACP + H+ + NADPH <-> 13-methyl-3-hydroxy-tetra-decanoyl-ACP + NADP+ in the cytosol. 13-methyl-3-oxo-tetra-decanoyl-ACPNADP+ oxidoreductase (EC 1.1.1.100), encoded by ERR1022416.contigs.RAST.CDS.1278 or ERR1022416.contigs.RAST.CDS.939 or ERR1022416.contigs.RAST.CDS.165 or ERR1022416.contigs.RAST.CDS.1598 or ERR1022416.contigs.RAST.CDS.1047.
- 13-methyl-3-hydroxy-tetra-decanoyl-ACP -> 13-methyl-trans-tetra-dec-2-enoyl-ACP + H2O in the cytosol. 13-methyl-3-hydroxy-tetra-decanoyl-ACP hydro-lyase (EC 4.2.1.59), no gene assigned.
- 13-methyl-trans-tetra-dec-2-enoyl-ACP + H+ + NADH -> 13-methyl-tetra-decanoyl-ACP + NAD+ in the cytosol. 13-methyl-trans-tetra-dec-2-enoyl-ACPNAD+ oxidoreductase (A-specific) (EC 1.3.1.9), no gene assigned.
- 13-methyl-tetra-decanoyl-ACP + H+ + Malonyl-[acyl-carrier protein] -> 15-methyl-3-oxo-hexa-decanoyl-ACP + acyl carrier protein + CO2 in the cytosol. 13-methyl-tetra-decanoyl-ACPmalonyl-[acyl-carrier-protein] C-acyltransferase (decarboxylating) (EC 2.3.1.41), encoded by ERR1022416.contigs.RAST.CDS.1274 and ERR1022416.contigs.RAST.CDS.1279.
- 15-methyl-3-oxo-hexa-decanoyl-ACP + H+ + NADPH <-> 15-methyl-3-hydroxy-hexa-decanoyl-ACP + NADP+ in the cytosol. 15-methyl-3-oxo-hexa-decanoyl-ACPNADP+ oxidoreductase (EC 1.1.1.100), encoded by ERR1022416.contigs.RAST.CDS.939 or ERR1022416.contigs.RAST.CDS.1278 or ERR1022416.contigs.RAST.CDS.1047 or ERR1022416.contigs.RAST.CDS.1598 or ERR1022416.contigs.RAST.CDS.165.
- 15-methyl-3-hydroxy-hexa-decanoyl-ACP -> 15-methyl-trans-hexa-dec-2-enoyl-ACP + H2O in the cytosol. 15-methyl-3-hydroxy-hexa-decanoyl-ACP hydro-lyase (EC 4.2.1.59), no gene assigned.
- 15-methyl-trans-hexa-dec-2-enoyl-ACP + H+ + NADH -> 15-methyl-hexa-decanoyl-ACP + NAD+ in the cytosol. 15-methyl-trans-hexa-dec-2-enoyl-ACPNAD+ oxidoreductase (A-specific) (EC 1.3.1.9), no gene assigned.
- 2-methylbutanoyl-ACP,2-methylbutyryl-ACP + H+ + Malonyl-[acyl-carrier protein] -> 4-methyl-3-oxo-hexanoyl-ACP + acyl carrier protein + CO2 in the cytosol. 4-methyl-3-oxo-hexanoyl-ACPmalonyl-[acyl-carrier-protein] C-acyltransferase (decarboxylating) (EC 2.3.1.41), encoded by ERR1022416.contigs.RAST.CDS.1279 and ERR1022416.contigs.RAST.CDS.1274.
- 4-methyl-3-oxo-hexanoyl-ACP + H+ + NADPH <-> 4-methyl-3-hydroxy-hexanoyl-ACP + NADP+ in the cytosol. 4-methyl-3-oxo-hexanoyl-ACPNADP+ oxidoreductase (EC 1.1.1.100), encoded by ERR1022416.contigs.RAST.CDS.939 or ERR1022416.contigs.RAST.CDS.1278 or ERR1022416.contigs.RAST.CDS.1047 or ERR1022416.contigs.RAST.CDS.1598 or ERR1022416.contigs.RAST.CDS.165.
- 4-methyl-3-hydroxy-hexanoyl-ACP -> 4-methyl-trans-hex-2-enoyl-ACP + H2O in the cytosol. 4-methyl-3-hydroxy-hexanoyl-ACP hydro-lyase (EC 4.2.1.59), no gene assigned.
- 4-methyl-trans-hex-2-enoyl-ACP + H+ + NADH -> 4-methyl-hexanoyl-ACP + NAD+ in the cytosol. 4-methyl-trans-hex-2-enoyl-ACPNAD+ oxidoreductase (A-specific) (EC 1.3.1.9), no gene assigned.
- 4-methyl-hexanoyl-ACP + H+ + Malonyl-[acyl-carrier protein] -> 6-methyl-3-oxo-octanoyl-ACP + acyl carrier protein + CO2 in the cytosol. 4-methyl-hexanoyl-ACPmalonyl-[acyl-carrier-protein] C-acyltransferase (decarboxylating) (EC 2.3.1.41), encoded by ERR1022416.contigs.RAST.CDS.1279 and ERR1022416.contigs.RAST.CDS.1274.
- 6-methyl-3-oxo-octanoyl-ACP + H+ + NADPH <-> 6-methyl-3-hydroxy-octanoyl-ACP + NADP+ in the cytosol. 6-methyl-3-oxo-octanoyl-ACPNADP+ oxidoreductase (EC 1.1.1.100), encoded by ERR1022416.contigs.RAST.CDS.1278 or ERR1022416.contigs.RAST.CDS.939 or ERR1022416.contigs.RAST.CDS.165 or ERR1022416.contigs.RAST.CDS.1598 or ERR1022416.contigs.RAST.CDS.1047.
- 6-methyl-3-hydroxy-octanoyl-ACP -> 6-methyl-trans-oct-2-enoyl-ACP + H2O in the cytosol. 6-methyl-3-hydroxy-octanoyl-ACP hydro-lyase (EC 4.2.1.59), no gene assigned.
- 6-methyl-trans-oct-2-enoyl-ACP + H+ + NADH -> 6-methyl-octanoyl-ACP + NAD+ in the cytosol. 6-methyl-trans-oct-2-enoyl-ACPNAD+ oxidoreductase (A-specific) (EC 1.3.1.9), no gene assigned.
- 6-methyl-octanoyl-ACP + H+ + Malonyl-[acyl-carrier protein] -> 8-methyl-3-oxo-decanoyl-ACP + acyl carrier protein + CO2 in the cytosol. 6-methyl-octanoyl-ACPmalonyl-[acyl-carrier-protein] C-acyltransferase (decarboxylating) (EC 2.3.1.41), encoded by ERR1022416.contigs.RAST.CDS.1279 and ERR1022416.contigs.RAST.CDS.1274.
- 8-methyl-3-oxo-decanoyl-ACP + H+ + NADPH <-> 8-methyl-3-hydroxy-decanoyl-ACP + NADP+ in the cytosol. 8-methyl-3-oxo-decanoyl-ACPNADP+ oxidoreductase (EC 1.1.1.100), encoded by ERR1022416.contigs.RAST.CDS.1047 or ERR1022416.contigs.RAST.CDS.1598 or ERR1022416.contigs.RAST.CDS.165 or ERR1022416.contigs.RAST.CDS.939 or ERR1022416.contigs.RAST.CDS.1278.
- 8-methyl-3-hydroxy-decanoyl-ACP -> 8-methyl-trans-dec-2-enoyl-ACP + H2O in the cytosol. 8-methyl-3-hydroxy-decanoyl-ACP hydro-lyase (EC 4.2.1.59), no gene assigned.
- 8-methyl-trans-dec-2-enoyl-ACP + H+ + NADH -> 8-methyl-decanoyl-ACP + NAD+ in the cytosol. 8-methyl-trans-dec-2-enoyl-ACPNAD+ oxidoreductase (A-specific) (EC 1.3.1.9), no gene assigned.
- 8-methyl-decanoyl-ACP + H+ + Malonyl-[acyl-carrier protein] -> 10-methyl-3-oxo-dodecanoyl-ACP + acyl carrier protein + CO2 in the cytosol. 8-methyl-decanoyl-ACPmalonyl-[acyl-carrier-protein] C-acyltransferase (decarboxylating) (EC 2.3.1.41), encoded by ERR1022416.contigs.RAST.CDS.1279 and ERR1022416.contigs.RAST.CDS.1274.
- 10-methyl-3-oxo-dodecanoyl-ACP + H+ + NADPH <-> 10-methyl-3-hydroxy-dodecanoyl-ACP + NADP+ in the cytosol. 10-methyl-3-oxo-dodecanoyl-ACPNADP+ oxidoreductase (EC 1.1.1.100), encoded by ERR1022416.contigs.RAST.CDS.939 or ERR1022416.contigs.RAST.CDS.1278 or ERR1022416.contigs.RAST.CDS.1047 or ERR1022416.contigs.RAST.CDS.1598 or ERR1022416.contigs.RAST.CDS.165.
- 10-methyl-3-hydroxy-dodecanoyl-ACP -> 10-methyl-trans-dodec-2-enoyl-ACP + H2O in the cytosol. 10-methyl-3-hydroxy-dodecanoyl-ACP hydro-lyase (EC 4.2.1.59), no gene assigned.
- 10-methyl-trans-dodec-2-enoyl-ACP + H+ + NADH -> 10-methyl-dodecanoyl-ACP + NAD+ in the cytosol. 10-methyl-trans-dodec-2-enoyl-ACPNAD+ oxidoreductase (A-specific) (EC 1.3.1.9), no gene assigned.
- 10-methyl-dodecanoyl-ACP + H+ + Malonyl-[acyl-carrier protein] -> 12-methyl-3-oxo-tetra-decanoyl-ACP + acyl carrier protein + CO2 in the cytosol. 10-methyl-dodecanoyl-ACPmalonyl-[acyl-carrier-protein] C-acyltransferase (decarboxylating) (EC 2.3.1.41), encoded by ERR1022416.contigs.RAST.CDS.1274 and ERR1022416.contigs.RAST.CDS.1279.
- 12-methyl-3-oxo-tetra-decanoyl-ACP + H+ + NADPH <-> 12-methyl-3-hydroxy-tetra-decanoyl-ACP + NADP+ in the cytosol. 12-methyl-3-oxo-tetra-decanoyl-ACPNADP+ oxidoreductase (EC 1.1.1.100), encoded by ERR1022416.contigs.RAST.CDS.939 or ERR1022416.contigs.RAST.CDS.1278 or ERR1022416.contigs.RAST.CDS.1047 or ERR1022416.contigs.RAST.CDS.1598 or ERR1022416.contigs.RAST.CDS.165.
- 12-methyl-3-hydroxy-tetra-decanoyl-ACP -> 12-methyl-trans-tetra-dec-2-enoyl-ACP + H2O in the cytosol. 12-methyl-3-hydroxy-tetra-decanoyl-ACP hydro-lyase (EC 4.2.1.59), no gene assigned.
- 12-methyl-trans-tetra-dec-2-enoyl-ACP + H+ + NADH -> 12-methyl-tetra-decanoyl-ACP + NAD+ in the cytosol. 12-methyl-trans-tetra-dec-2-enoyl-ACPNAD+ oxidoreductase (A-specific) (EC 1.3.1.9), no gene assigned.
- 12-methyl-tetra-decanoyl-ACP + H+ + Malonyl-[acyl-carrier protein] -> 14-methyl-3-oxo-hexa-decanoyl-ACP + acyl carrier protein + CO2 in the cytosol. 12-methyl-tetra-decanoyl-ACPmalonyl-[acyl-carrier-protein] C-acyltransferase (decarboxylating) (EC 2.3.1.41), encoded by ERR1022416.contigs.RAST.CDS.1279 and ERR1022416.contigs.RAST.CDS.1274.
- 14-methyl-3-oxo-hexa-decanoyl-ACP + H+ + NADPH <-> 14-methyl-3-hydroxy-hexa-decanoyl-ACP + NADP+ in the cytosol. 14-methyl-3-oxo-hexa-decanoyl-ACPNADP+ oxidoreductase (EC 1.1.1.100), encoded by ERR1022416.contigs.RAST.CDS.165 or ERR1022416.contigs.RAST.CDS.1047 or ERR1022416.contigs.RAST.CDS.1598 or ERR1022416.contigs.RAST.CDS.1278 or ERR1022416.contigs.RAST.CDS.939.
- 14-methyl-3-hydroxy-hexa-decanoyl-ACP -> 14-methyl-trans-hexa-dec-2-enoyl-ACP + H2O in the cytosol. 14-methyl-3-hydroxy-hexa-decanoyl-ACP hydro-lyase (EC 4.2.1.59), no gene assigned.
- 14-methyl-trans-hexa-dec-2-enoyl-ACP + H+ + NADH -> 14-methyl-hexa-decanoyl-ACP + NAD+ in the cytosol. 14-methyl-trans-hexa-dec-2-enoyl-ACPNAD+ oxidoreductase (A-specific) (EC 1.3.1.9), no gene assigned.
- 4-methyl-pentanoyl-ACP + H+ + Malonyl-[acyl-carrier protein] -> 6-methyl-3-oxo-heptanoyl-ACP + acyl carrier protein + CO2 in the cytosol. 4-methyl-pentanoyl-ACPmalonyl-[acyl-carrier-protein] C-acyltransferase (decarboxylating) (EC 2.3.1.41), encoded by ERR1022416.contigs.RAST.CDS.1274 and ERR1022416.contigs.RAST.CDS.1279.
- 6-methyl-3-oxo-heptanoyl-ACP + H+ + NADPH <-> 6-methyl-3-hydroxy-heptanoyl-ACP + NADP+ in the cytosol. 6-methyl-3-oxo-heptanoyl-ACPNADP+ oxidoreductase (EC 1.1.1.100), encoded by ERR1022416.contigs.RAST.CDS.1598 or ERR1022416.contigs.RAST.CDS.1047 or ERR1022416.contigs.RAST.CDS.165 or ERR1022416.contigs.RAST.CDS.939 or ERR1022416.contigs.RAST.CDS.1278.
- 6-methyl-heptanoyl-ACP + H+ + Malonyl-[acyl-carrier protein] -> 8-methyl-3-oxo-nonanoyl-ACP + acyl carrier protein + CO2 in the cytosol. 6-methyl-heptanoyl-ACPmalonyl-[acyl-carrier-protein] C-acyltransferase (decarboxylating) (EC 2.3.1.41), encoded by ERR1022416.contigs.RAST.CDS.1274 and ERR1022416.contigs.RAST.CDS.1279.
- 8-methyl-3-oxo-nonanoyl-ACP + H+ + NADPH <-> 8-methyl-3-hydroxy-nonanoyl-ACP + NADP+ in the cytosol. 8-methyl-3-oxo-nonanoyl-ACPNADP+ oxidoreductase (EC 1.1.1.100), encoded by ERR1022416.contigs.RAST.CDS.1278 or ERR1022416.contigs.RAST.CDS.939 or ERR1022416.contigs.RAST.CDS.165 or ERR1022416.contigs.RAST.CDS.1598 or ERR1022416.contigs.RAST.CDS.1047.
- 8-methyl-nonanoyl-ACP + H+ + Malonyl-[acyl-carrier protein] -> 10-methyl-3-oxo-undecanoyl-ACP + acyl carrier protein + CO2 in the cytosol. 8-methyl-nonanoyl-ACPmalonyl-[acyl-carrier-protein] C-acyltransferase (decarboxylating) (EC 2.3.1.41), encoded by ERR1022416.contigs.RAST.CDS.1274 and ERR1022416.contigs.RAST.CDS.1279.
- 10-methyl-3-oxo-undecanoyl-ACP + H+ + NADPH <-> 10-methyl-3-hydroxy-undecanoyl-ACP + NADP+ in the cytosol. 10-methyl-3-oxo-undecanoyl-ACPNADP+ oxidoreductase (EC 1.1.1.100), encoded by ERR1022416.contigs.RAST.CDS.165 or ERR1022416.contigs.RAST.CDS.1047 or ERR1022416.contigs.RAST.CDS.1598 or ERR1022416.contigs.RAST.CDS.1278 or ERR1022416.contigs.RAST.CDS.939.
- Acetyl-ACP + H+ + Malonyl-[acyl-carrier protein] -> acyl carrier protein + Acetoacetyl-ACP + CO2 in the cytosol. beta-ketoacyl-ACP synthase (EC 2.3.1.41), encoded by ERR1022416.contigs.RAST.CDS.1274 and ERR1022416.contigs.RAST.CDS.1279.
- Acetoacetyl-ACP + H+ + NADPH <-> (3R)-3-Hydroxyacyl-[acyl-carrier protein] + NADP+ in the cytosol. 3-oxoacyl-[acyl-carrier-protein] reductase (n-C4:0) (EC 1.1.1.100), encoded by ERR1022416.contigs.RAST.CDS.1278 or ERR1022416.contigs.RAST.CDS.939 or ERR1022416.contigs.RAST.CDS.165 or ERR1022416.contigs.RAST.CDS.1598 or ERR1022416.contigs.RAST.CDS.1047.
- (3R)-3-Hydroxyacyl-[acyl-carrier protein] -> But-2-enoyl-[acyl-carrier protein] + H2O in the cytosol. 3-hydroxyacyl-[acyl-carrier-protein] dehydratase (n-C4:0) (EC 4.2.1.59), no gene assigned.
- But-2-enoyl-[acyl-carrier protein] + H+ + NADH -> Butyryl-ACP (n-C4:0ACP) + NAD+ in the cytosol. enoyl-[acyl-carrier-protein] reductase (NADH) (n-C4:0) (EC 1.3.1.9), no gene assigned.
- Butyryl-ACP (n-C4:0ACP) + H+ + Malonyl-[acyl-carrier protein] -> 3-Oxohexanoyl-[acyl-carrier protein] + acyl carrier protein + CO2 in the cytosol. 3-oxoacyl-[acyl-carrier-protein] synthase (n-C6:0) (EC 2.3.1.41), encoded by ERR1022416.contigs.RAST.CDS.1274 and ERR1022416.contigs.RAST.CDS.1279.
- 3-Oxohexanoyl-[acyl-carrier protein] + H+ + NADPH <-> (R)-3-Hydroxyhexanoyl-[acyl-carrier protein] + NADP+ in the cytosol. 3-oxoacyl-[acyl-carrier-protein] reductase (n-C6:0) (EC 1.1.1.100), encoded by ERR1022416.contigs.RAST.CDS.1047 or ERR1022416.contigs.RAST.CDS.1598 or ERR1022416.contigs.RAST.CDS.165 or ERR1022416.contigs.RAST.CDS.939 or ERR1022416.contigs.RAST.CDS.1278.
- (R)-3-Hydroxyhexanoyl-[acyl-carrier protein] -> H2O + trans-Hex-2-enoyl-[acyl-carrier protein] in the cytosol. 3-hydroxyacyl-[acyl-carrier-protein] dehydratase (n-C6:0) (EC 4.2.1.59), no gene assigned.
- H+ + NADH + trans-Hex-2-enoyl-[acyl-carrier protein] -> Hexanoyl-ACP (n-C6:0ACP) + NAD+ in the cytosol. enoyl-[acyl-carrier-protein] reductase (NADH) (n-C6:0) (EC 1.3.1.9), no gene assigned.
- H+ + Hexanoyl-ACP (n-C6:0ACP) + Malonyl-[acyl-carrier protein] -> 3-Oxooctanoyl-[acyl-carrier protein] + acyl carrier protein + CO2 in the cytosol. 3-oxoacyl-[acyl-carrier-protein] synthase (n-C8:0) (EC 2.3.1.41), encoded by ERR1022416.contigs.RAST.CDS.1274 and ERR1022416.contigs.RAST.CDS.1279.
- 3-Oxooctanoyl-[acyl-carrier protein] + H+ + NADPH <-> (R)-3-Hydroxyoctanoyl-[acyl-carrier protein] + NADP+ in the cytosol. 3-oxoacyl-[acyl-carrier-protein] reductase (n-C8:0) (EC 1.1.1.100), encoded by ERR1022416.contigs.RAST.CDS.1047 or ERR1022416.contigs.RAST.CDS.1598 or ERR1022416.contigs.RAST.CDS.165 or ERR1022416.contigs.RAST.CDS.939 or ERR1022416.contigs.RAST.CDS.1278.
- (R)-3-Hydroxyoctanoyl-[acyl-carrier protein] -> H2O + trans-Oct-2-enoyl-[acyl-carrier protein] in the cytosol. 3-hydroxyacyl-[acyl-carrier-protein] dehydratase (n-C8:0) (EC 4.2.1.59), no gene assigned.
- H+ + NADH + trans-Oct-2-enoyl-[acyl-carrier protein] -> NAD+ + Octanoyl-ACP (n-C8:0ACP) in the cytosol. enoyl-[acyl-carrier-protein] reductase (NADH) (n-C8:0) (EC 1.3.1.9), no gene assigned.
- H+ + Malonyl-[acyl-carrier protein] + Octanoyl-ACP (n-C8:0ACP) -> 3-Oxodecanoyl-[acyl-carrier protein] + acyl carrier protein + CO2 in the cytosol. 3-oxoacyl-[acyl-carrier-protein] synthase (n-C10:0) (EC 2.3.1.41), encoded by ERR1022416.contigs.RAST.CDS.1279 and ERR1022416.contigs.RAST.CDS.1274.
- 3-Oxodecanoyl-[acyl-carrier protein] + H+ + NADPH <-> (R)-3-Hydroxydecanoyl-[acyl-carrier protein] + NADP+ in the cytosol. 3-oxoacyl-[acyl-carrier-protein] reductase (n-C10:0) (EC 1.1.1.100), encoded by ERR1022416.contigs.RAST.CDS.1278 or ERR1022416.contigs.RAST.CDS.939 or ERR1022416.contigs.RAST.CDS.165 or ERR1022416.contigs.RAST.CDS.1598 or ERR1022416.contigs.RAST.CDS.1047.
- (R)-3-Hydroxydecanoyl-[acyl-carrier protein] -> H2O + trans-Dec-2-enoyl-[acyl-carrier protein] in the cytosol. 3-hydroxyacyl-[acyl-carrier-protein] dehydratase (n-C10:0) (EC 4.2.1.59), no gene assigned.
- H+ + NADH + trans-Dec-2-enoyl-[acyl-carrier protein] -> Decanoyl-ACP (n-C10:0ACP) + NAD+ in the cytosol. enoyl-[acyl-carrier-protein] reductase (NADH) (n-C10:0) (EC 1.3.1.9), no gene assigned.
- Decanoyl-ACP (n-C10:0ACP) + H+ + Malonyl-[acyl-carrier protein] -> 3-Oxododecanoyl-[acyl-carrier protein] + acyl carrier protein + CO2 in the cytosol. 3-oxoacyl-[acyl-carrier-protein] synthase (n-C12:0) (EC 2.3.1.41), encoded by ERR1022416.contigs.RAST.CDS.1274 and ERR1022416.contigs.RAST.CDS.1279.
- 3-Oxododecanoyl-[acyl-carrier protein] + H+ + NADPH <-> (R)-3-Hydroxydodecanoyl-[acyl-carrier protein] + NADP+ in the cytosol. 3-oxoacyl-[acyl-carrier-protein] reductase (n-C12:0) (EC 1.1.1.100), encoded by ERR1022416.contigs.RAST.CDS.1278 or ERR1022416.contigs.RAST.CDS.939 or ERR1022416.contigs.RAST.CDS.165 or ERR1022416.contigs.RAST.CDS.1598 or ERR1022416.contigs.RAST.CDS.1047.
- (R)-3-Hydroxydodecanoyl-[acyl-carrier protein] -> H2O + trans-Dodec-2-enoyl-[acyl-carrier protein] in the cytosol. 3-hydroxyacyl-[acyl-carrier-protein] dehydratase (n-C12:0) (EC 4.2.1.59), no gene assigned.
- H+ + NADH + trans-Dodec-2-enoyl-[acyl-carrier protein] -> Dodecanoyl-ACP (n-C12:0ACP) + NAD+ in the cytosol. enoyl-[acyl-carrier-protein] reductase (NADH) (n-C12:0) (EC 1.3.1.9), no gene assigned.
- Dodecanoyl-ACP (n-C12:0ACP) + H+ + Malonyl-[acyl-carrier protein] -> 3-Oxotetradecanoyl-[acyl-carrier protein] + acyl carrier protein + CO2 in the cytosol. 3-oxoacyl-[acyl-carrier-protein] synthase (n-C14:0) (EC 2.3.1.41), encoded by ERR1022416.contigs.RAST.CDS.1279 and ERR1022416.contigs.RAST.CDS.1274.
- 3-Oxotetradecanoyl-[acyl-carrier protein] + H+ + NADPH <-> (R)-3-Hydroxytetradecanoyl-[acyl-carrier protein] + NADP+ in the cytosol. 3-oxoacyl-[acyl-carrier-protein] reductase (n-C14:0) (EC 1.1.1.100), encoded by ERR1022416.contigs.RAST.CDS.939 or ERR1022416.contigs.RAST.CDS.1278 or ERR1022416.contigs.RAST.CDS.1047 or ERR1022416.contigs.RAST.CDS.1598 or ERR1022416.contigs.RAST.CDS.165.
- (R)-3-Hydroxytetradecanoyl-[acyl-carrier protein] -> H2O + trans-Tetradec-2-enoyl-[acyl-carrier protein] in the cytosol. 3-hydroxyacyl-[acyl-carrier-protein] dehydratase (n-C14:0) (EC 4.2.1.59), no gene assigned.
- H+ + NADH + trans-Tetradec-2-enoyl-[acyl-carrier protein] -> Myristoyl-ACP (n-C14:0ACP) + NAD+ in the cytosol. enoyl-[acyl-carrier-protein] reductase (NADH) (n-C14:0) (EC 1.3.1.9), no gene assigned.
- H+ + Malonyl-[acyl-carrier protein] + Myristoyl-ACP (n-C14:0ACP) -> 3-Oxohexadecanoyl-[acyl-carrier protein] + acyl carrier protein + CO2 in the cytosol. 3-oxoacyl-[acyl-carrier-protein] synthase (n-C16:0) (EC 2.3.1.41), encoded by ERR1022416.contigs.RAST.CDS.1279 and ERR1022416.contigs.RAST.CDS.1274.
- 3-Oxohexadecanoyl-[acyl-carrier protein] + H+ + NADPH <-> R-3-hydroxypalmitoyl-[acyl-carrier protein] + NADP+ in the cytosol. 3-oxoacyl-[acyl-carrier-protein] reductase (n-C16:0) (EC 1.1.1.100), encoded by ERR1022416.contigs.RAST.CDS.1047 or ERR1022416.contigs.RAST.CDS.1598 or ERR1022416.contigs.RAST.CDS.165 or ERR1022416.contigs.RAST.CDS.939 or ERR1022416.contigs.RAST.CDS.1278.
- R-3-hydroxypalmitoyl-[acyl-carrier protein] -> H2O + trans-Hexadec-2-enoyl-[acyl-carrier protein] in the cytosol. 3-hydroxyacyl-[acyl-carrier-protein] dehydratase (n-C16:0) (EC 4.2.1.59), no gene assigned.
- H+ + NADH + trans-Hexadec-2-enoyl-[acyl-carrier protein] -> NAD+ + Palmitoyl-ACP (n-C16:0ACP) in the cytosol. enoyl-[acyl-carrier-protein] reductase (NADH) (n-C16:0) (EC 1.3.1.9), no gene assigned.
- H+ + Malonyl-[acyl-carrier protein] + Palmitoyl-ACP (n-C16:0ACP) -> 3-Oxooctadecanoyl-[acyl-carrier protein] + acyl carrier protein + CO2 in the cytosol. 3-oxoacyl-[acyl-carrier-protein] synthase (n-C18:0) (EC 2.3.1.41), encoded by ERR1022416.contigs.RAST.CDS.1274 and ERR1022416.contigs.RAST.CDS.1279.
- 3-Oxooctadecanoyl-[acyl-carrier protein] + H+ + NADPH <-> (R)-3-Hydroxyoctadecanoyl-[acyl-carrier protein] + NADP+ in the cytosol. 3-oxoacyl-[acyl-carrier-protein] reductase (n-C18:0) (EC 1.1.1.100), encoded by ERR1022416.contigs.RAST.CDS.165 or ERR1022416.contigs.RAST.CDS.1598 or ERR1022416.contigs.RAST.CDS.1047 or ERR1022416.contigs.RAST.CDS.1278 or ERR1022416.contigs.RAST.CDS.939.
- (R)-3-Hydroxyoctadecanoyl-[acyl-carrier protein] -> H2O + trans-octadec-2-enoyl-[acyl-carrier protein] in the cytosol. 3-hydroxyacyl-[acyl-carrier-protein] dehydratase (n-C18:0) (EC 4.2.1.59), no gene assigned.
- H+ + NADH + trans-octadec-2-enoyl-[acyl-carrier protein] -> NAD+ + Octadecanoyl-ACP (n-C18:0ACP) in the cytosol. enoyl-[acyl-carrier-protein] reductase (NADH) (n-C18:0) (EC 1.3.1.9), no gene assigned.